Protoporphyrin-IX biosynthesis in Pneumocystis wakefieldiae

Class: Porphyrin-containing compound metabolism. Proteins placed by automatic annotation (unreviewed entries).

Sub-pathway: 5-aminolevulinate from glycine
Step 1 of 1: 5-aminolevulinate synthase (EC 2.3.1.37). Genes: MERGE_002625 (A0A899FYC6)
  succinyl-CoA + glycine + H(+) = 5-aminolevulinate + CO2 + CoA [RHEA:12921]

Sub-pathway: coproporphyrinogen-III from 5-aminolevulinate
Step 1 of 4: porphobilinogen synthase (EC 4.2.1.24). Genes: MERGE_003158 (A0A899FW56)
  2 5-aminolevulinate = porphobilinogen + 2 H2O + H(+) [RHEA:24064]
Step 4 of 4: uroporphyrinogen decarboxylase (EC 4.1.1.37). Genes: MERGE_002012 (A0A899FL27)
  uroporphyrinogen III + 4 H(+) = coproporphyrinogen III + 4 CO2 [RHEA:19865]
  uroporphyrinogen I + 4 H(+) = coproporphyrinogen I + 4 CO2 [RHEA:31239]

Not placed at a step:
Other members. Genes: MERGE_001764 (A0A899FUX3), MERGE_001530 (A0A899FZ89), MERGE_000477 (A0A899G1N4)
